1-deoxy-D-xylulose 5-phosphate biosynthesis in Macrococcoides goetzii

Class: Metabolic intermediate biosynthesis. Proteins placed by automatic annotation (unreviewed entries).

Sub-pathway: 1-deoxy-D-xylulose 5-phosphate from D-glyceraldehyde 3-phosphate and pyruvate
Step 1 of 1: 1-deoxy-D-xylulose-5-phosphate synthase (EC 2.2.1.7). Genes: dxs (BFS35_001850, A0A2G5NT32)
  D-glyceraldehyde 3-phosphate + pyruvate + H(+) = 1-deoxy-D-xylulose 5-phosphate + CO2 [RHEA:12605]
